Glycolysis in Fructobacillus durionis

Class: Carbohydrate degradation. Proteins placed by automatic annotation (unreviewed entries).

Sub-pathway: D-glyceraldehyde 3-phosphate and glycerone phosphate from D-glucose
Step 2 of 4: glucose-6-phosphate isomerase (EC 5.3.1.9). Genes: pgi (SAMN05660453_0091, A0A1I1DRL7), pgi (SAMN05660453_0526, A0A1I1EL63)
  alpha-D-glucose 6-phosphate = beta-D-fructose 6-phosphate [RHEA:11816]

Sub-pathway: D-glyceraldehyde 3-phosphate from glycerone phosphate
Step 1 of 1: triose-phosphate isomerase (EC 5.3.1.1). Genes: tpiA (SAMN05660453_0993, A0A1I1G4Z2)
  D-glyceraldehyde 3-phosphate = dihydroxyacetone phosphate [RHEA:18585]

Sub-pathway: pyruvate from D-glyceraldehyde 3-phosphate
Step 2 of 5: phosphoglycerate kinase (EC 2.7.2.3). Genes: pgk (SAMN05660453_1294, A0A1I1H7E1)
  (2R)-3-phosphoglycerate + ATP = (2R)-3-phospho-glyceroyl phosphate + ADP [RHEA:14801]
Step 3 of 5: phosphoglycerate mutase (2,3-diphosphoglycerate-dependent) (EC 5.4.2.11); phosphoglycerate mutase (2,3-diphosphoglycerate-independent) (EC 5.4.2.12). Genes: gpmA (SAMN05660453_0459, A0A1I1EKB4), gpmA (SAMN05660453_1288, A0A1I1H744)
  (2R)-2-phosphoglycerate = (2R)-3-phosphoglycerate [RHEA:15901]
Step 4 of 5: phosphopyruvate hydratase (EC 4.2.1.11). Genes: eno (SAMN05660453_0994, A0A1I1GAS0)
  (2R)-2-phosphoglycerate = phosphoenolpyruvate + H2O [RHEA:10164]
Step 5 of 5: pyruvate kinase (EC 2.7.1.40). Genes: SAMN05660453_0446 (A0A1I1EEK3)
  pyruvate + ATP = phosphoenolpyruvate + ADP + H(+) [RHEA:18157]
